MYB49 targets
Arabidopsis thaliana, PlantRegMap

Transcription factor gene: AT5G54230

Targets with a motif in open or footprinted chromatin (212):
AT1G08125, BLI, AT3G53810, AT1G28610, AT2G17787, AT4G38781, AT4G10030, NADP-ME2, AT5G16730, APK, AT4G22870, ADF9, AT1G12411, EMB1144, AT5G55620, PMSR2, AT3G16210, AT1G76110, ACS, CYP98A3, AT4G35840, AT3G27630, AT2G23780, AT4G32870, ZTL,
AT3G03150, AT5G47250, AT2G43760, AT1G61795, PAL1, PTR6, AT5G46420, AT3G07470, AT5G22200, AT1G72810, AT1G70050, AT1G14170, AT3G50810, AT5G47260, AT3G01830, AT4G28230, AT5G66580, PHT2;1, IIL1, UBC19, PRA1.G2, AT2G03370, YLS5, AT4G11690, AT4G39530,
ABA4, SOS5, AT5G63300, BGLU46, ADT5, AT4G35837, AT5G46810, Pol{lambda}, AT4G00695, AT2G39110, CAD5, AT1G31935, AT4G25710, UGT85A5, AT3G03160, USP, AT5G42830, Tic20-V, AT4G34215, NP3, AT5G14980, AT1G23980, EIF4B2, GCP4, AT2G43500,
AT5G42560, AT3G20490, AT1G67920, AT1G76065, RALFL32, RLP26, SFC, AT3G06130, CRF1, AT3G06200, RHD2, AT5G51680, AT1G18735, AT1G02030, AT1G69350, AT3G49320, WRKY15, EMB2279, AT4G33355, MTHFR1, AT4G25719, AT3G03550, AT1G29880, AT5G58375, ATP3,
AT5G19390, GH9C3, AT5G23280, AT4G38780, GGP1, AT5G37475, AT5G41460, RLK, AT2G16530, RLP35, AT1G72500, FAD7, CP12-3, RWA4, AT1G70581, AT4G23740, AT3G02910, AT2G45300, AT5G10525, AT5G53920, AT5G52552, AT3G11165, ALDH3I1, AT5G66053, OFP17,
MEE32, AT3G06390, AT4G33910, AT4G38790, CYP705A1, ADT4, TAFII21, AT4G11680, AT5G55720, AT5G28500, AT5G52550, AT4G38670, AT2G22880, AK-HSDH I, AT5G17010, AT1G27590, AT5G58790, AT5G41100, AT3G07480, TUB5, AT5G58120, AT1G09320, AT5G13090, AT1G26660, AT5G19090,
AT4G16830, BOU, AT1G47610, SPL2, AT4G10940, TSA1, AT2G25420, AT3G09010, VTC5, AT1G24600, TOC120, AT5G62210, AT5G42320, AT2G20670, Tic22-IV, AT5G17210, RBOHA, CPN60A, cycp3;1, ZAT6, AT4G00200, VTI1B, ZDS, AT1G69900, GLDP1,
AT5G20200, AT1G66810, AT4G22190, AT1G75400, OASB, AT3G18950, DSK2, ADT6, AT5G53710, AT3G48450, AT3G01820, ALMT9, NAC2, AT2G47370, FMO GS-OX3, AT3G07460, COL5, AT5G14150, IDD11, AT2G28940, AT5G07400, APRR8, AT2G16760, RUXF, AT5G43570,
AT1G72510, AT1G07760, AT2G23910, GSH2, AT5G46417, AT5G14160, SAPX, AT5G13900, AT2G41440, AT5G24760, CRK36, ASP4
